One subsystem of EMBL GEMs Chishuiella changwenlii DSM 27989, a genome-scale metabolic model of Chishuiella changwenlii DSM 27989: 4 reactions and 5 genes.
The model file names no subsystems; reactions are grouped by the subsystem or pathway that their identifiers have in BiGG, VMH, KEGG or MetaCyc, so a group may be only a fragment of its pathway.

1. Glutaminase, EC 6.3.5.5
   L-Glutamine + H2O -> L-Glutamate + Ammonium  (periplasm)
   Genes: WP_072929724.1

2. Glutamine synthetase, EC 6.3.1.2
   ATP + L-Glutamate + Ammonium -> ADP + L-Glutamine + H+ + Phosphate  (cytosol)
   Genes: WP_072930712.1

3. Glutaminase, EC 6.3.5.5
   L-Glutamine + H2O -> L-Glutamate + Ammonium  (cytosol)
   Genes: WP_072930079.1

4. Glutamate synthase (NADPH), EC 1.4.1.13
   2-Oxoglutarate + L-Glutamine + H+ + NADPH -> 2 L-Glutamate + NADP+  (cytosol)
   Genes: WP_072934046.1 and WP_072934047.1

Subsystem: Glutamate metabolism